# Porphyrin metabolism - Halorhodospira halochloris
KEGG pathway hhk00860
Organism: Halorhodospira halochloris (Prokaryotes > Bacteria > other Gammaproteobacteria > Halorhodospira)
Genes are placed on KEGG's reference pathway by orthology. The organism may not use every step.
Class: Metabolism > Metabolism of cofactors and vitamins

Heme biosynthesis, plants and bacteria, glutamate => heme (module M00121, complete in this genome)
Step 1: L-Glutamate => L-Glutamyl-tRNA(Glu). tRNA(Glu) + L-Glutamate + ATP <=> L-Glutamyl-tRNA(Glu) + Diphosphate + AMP (R05578, EC 6.1.1.17). Catalysed by glutamyl-tRNA synthetase: gltX1 (HH1059_12330).
Step 2: L-Glutamyl-tRNA(Glu) => (S)-4-Amino-5-oxopentanoate. L-Glutamyl-tRNA(Glu) + NADPH + H+ <=> (S)-4-Amino-5-oxopentanoate + tRNA(Glu) + NADP+ (R04109, EC 1.2.1.70). Catalysed by glutamyl-tRNA reductase: hemA (HH1059_24080).
Step 3: (S)-4-Amino-5-oxopentanoate => 5-Aminolevulinate. 5-Aminolevulinate <=> (S)-4-Amino-5-oxopentanoate (R02272, EC 5.4.3.8). Catalysed by glutamate-1-semialdehyde 2,1-aminomutase: hemL (HH1059_17150).
Step 4: 5-Aminolevulinate => Porphobilinogen. 2 5-Aminolevulinate <=> Porphobilinogen + 2 H2O (R00036, EC 4.2.1.24). Catalysed by porphobilinogen synthase: hemB (HH1059_24720).
Step 5: Porphobilinogen => Hydroxymethylbilane. 4 Porphobilinogen + H2O <=> Hydroxymethylbilane + 4 Ammonia (R00084, EC 2.5.1.61). Catalysed by hydroxymethylbilane synthase: hemC (HH1059_24400).
Step 6: Hydroxymethylbilane => Uroporphyrinogen III. Hydroxymethylbilane <=> Uroporphyrinogen III + H2O (R03165, EC 4.2.1.75). Catalysed by uroporphyrinogen-III synthase: HH1059_24410.
Step 7: Uroporphyrinogen III => Coproporphyrinogen III. Uroporphyrinogen III <=> Coproporphyrinogen III + 4 CO2 (R03197, EC 4.1.1.37). Catalysed by uroporphyrinogen decarboxylase: hemE (HH1059_24770).
Step 8: Coproporphyrinogen III => Protoporphyrinogen IX. Coproporphyrinogen III + 2 S-Adenosyl-L-methionine <=> Protoporphyrinogen IX + 2 CO2 + 2 L-Methionine + 2 5'-Deoxyadenosine (R06895, EC 1.3.98.3). Catalysed by oxygen-independent coproporphyrinogen III oxidase: hemN (HH1059_12830).
Step 9: Protoporphyrinogen IX => Protoporphyrin. Protoporphyrinogen IX + 3 Acceptor <=> Protoporphyrin + 3 Reduced acceptor (R12605, EC 1.3.99.-). Catalysed by protoporphyrinogen IX oxidase: HH1059_22480.
Step 10: Protoporphyrin => Heme. Protoporphyrin + Fe2+ <=> Heme + 2 H+ (R00310, EC 4.98.1.1). Catalysed by protoporphyrin/coproporphyrin ferrochelatase: hemH2 (HH1059_21860).

Siroheme biosynthesis, glutamyl-tRNA => siroheme (module M00846, complete in this genome)
Step 1: L-Glutamyl-tRNA(Glu) => (S)-4-Amino-5-oxopentanoate. Reaction R04109 (hemA), as in step 2 of module M00121.
Step 2: (S)-4-Amino-5-oxopentanoate => 5-Aminolevulinate. Reaction R02272 (hemL), as in step 3 of module M00121.
Step 3: 5-Aminolevulinate => Porphobilinogen. Reaction R00036 (hemB), as in step 4 of module M00121.
Step 4: Porphobilinogen => Hydroxymethylbilane. Reaction R00084 (hemC), as in step 5 of module M00121.
Step 5: Hydroxymethylbilane => Uroporphyrinogen III. Reaction R03165 (HH1059_24410), as in step 6 of module M00121.
Step 6: Uroporphyrinogen III => Precorrin 2. 2 S-Adenosyl-L-methionine + Uroporphyrinogen III <=> 2 S-Adenosyl-L-homocysteine + Precorrin 2 (R03194, EC 2.1.1.107). Catalysed by uroporphyrin-III C-methyltransferase / precorrin-2 dehydrogenase / sirohydrochlorin ferrochelatase: cysG (HH1059_16390); uroporphyrin-III C-methyltransferase: HH1059_24440.
Step 7: Precorrin 2 => Sirohydrochlorin. Precorrin 2 + NAD+ <=> Sirohydrochlorin + NADH + H+ (R03947, EC 1.3.1.76). Catalysed by uroporphyrin-III C-methyltransferase / precorrin-2 dehydrogenase / sirohydrochlorin ferrochelatase: cysG.
Step 8: Sirohydrochlorin => Siroheme. Siroheme + 2 H+ <=> Fe2+ + Sirohydrochlorin (R02864, EC 4.99.1.4). Catalysed by uroporphyrin-III C-methyltransferase / precorrin-2 dehydrogenase / sirohydrochlorin ferrochelatase: cysG.

Cobalamin biosynthesis, anaerobic, uroporphyrinogen III => sirohydrochlorin => cobyrinate a,c-diamide (module M00924, partly present)
Step 1: Uroporphyrinogen III => Precorrin 2. Reaction R03194 (cysG, HH1059_24440), as in step 6 of module M00846.
Step 2: Precorrin 2 => Sirohydrochlorin. Reaction R03947 (cysG), as in step 7 of module M00846.
Step 3: Sirohydrochlorin => Cobalt-sirohydrochlorin. Sirohydrochlorin + Cobalt ion <=> Cobalt-sirohydrochlorin + 2 H+ (R05807, EC 4.99.1.3). Catalysed by sirohydrochlorin cobaltochelatase: HH1059_09330.
Step 4: Cobalt-sirohydrochlorin => Cobalt-factor III. Cobalt-sirohydrochlorin + S-Adenosyl-L-methionine <=> Cobalt-factor III + S-Adenosyl-L-homocysteine (R05808, EC 2.1.1.151). Catalysed by precorrin-2/cobalt-factor-2 C20-methyltransferase: HH1059_08950, cbiL (HH1059_09320).
Step 5: Cobalt-factor III => Cobalt-precorrin 4. S-Adenosyl-L-methionine + Cobalt-factor III + Reduced acceptor <=> S-Adenosyl-L-homocysteine + Cobalt-precorrin 4 + Acceptor (R11580, EC 2.1.1.272). Catalysed by cobalt-precorrin 5A hydrolase / cobalt-factor III methyltransferase / precorrin-3B C17-methyltransferase: HH1059_09300.
Step 6: Cobalt-precorrin 4 => Cobalt-precorrin 5A. Cobalt-precorrin 4 + S-Adenosyl-L-methionine <=> Cobalt-precorrin 5A + S-Adenosyl-L-homocysteine (R05810, EC 2.1.1.271). Catalysed by precorrin-4/cobalt-precorrin-4 C11-methyltransferase: HH1059_09340.
Step 7: Cobalt-precorrin 5A => Cobalt-precorrin 5B. Cobalt-precorrin 5A + H2O <=> Cobalt-precorrin 5B + Acetaldehyde (R07772, EC 3.7.1.12). Catalysed by cobalt-precorrin 5A hydrolase: HH1059_09310; cobalt-precorrin 5A hydrolase / cobalt-factor III methyltransferase / precorrin-3B C17-methyltransferase: HH1059_09300.
Step 8: Cobalt-precorrin 5B => Cobalt-precorrin 6. Cobalt-precorrin 5B + S-Adenosyl-L-methionine <=> Cobalt-precorrin 6 + S-Adenosyl-L-homocysteine (R07773, EC 2.1.1.195). Catalysed by cobalt-precorrin-5B (C1)-methyltransferase: cbiD (HH1059_16380).
Step 9: Cobalt-precorrin 6 => Cobalt-dihydro-precorrin 6. Cobalt-precorrin 6 + NADH + H+ <=> Cobalt-dihydro-precorrin 6 + NAD+ (R05812, EC 1.3.1.106). Catalysed by precorrin-6A/cobalt-precorrin-6A reductase: cobK (HH1059_09230).
Step 10: Cobalt-dihydro-precorrin 6 => Cobalt-precorrin 7. Cobalt-dihydro-precorrin 6 + S-Adenosyl-L-methionine <=> Cobalt-precorrin 7 + S-Adenosyl-L-homocysteine + CO2 (R07774, EC 2.1.1.196). Catalysed by precorrin-6B C5,15-methyltransferase / cobalt-precorrin-6B C5,C15-methyltransferase: HH1059_02870.
Step 11: Cobalt-precorrin 7 => Cobalt-precorrin 8. Cobalt-precorrin 7 + S-Adenosyl-L-methionine <=> Cobalt-precorrin 8 + S-Adenosyl-L-homocysteine (R07775, EC 2.1.1.289). Catalysed by precorrin-6B C5,15-methyltransferase / cobalt-precorrin-6B C5,C15-methyltransferase: HH1059_02870.
Step 12: Cobalt-precorrin 8 <=> Cobyrinate (R05814, EC 5.4.99.60). Catalysed by precorrin-8X/cobalt-precorrin-8 methylmutase: cobH (HH1059_19340).
Step 13: Cobyrinate => Cob(II)yrinate a,c diamide. Cobyrinate + 2 L-Glutamine + 2 ATP + 2 H2O <=> Cob(II)yrinate a,c diamide + 2 L-Glutamate + 2 ADP + 2 Orthophosphate (R05815, EC 6.3.5.11). Catalysed by cobyrinic acid a,c-diamide synthase: cobB_1 (HH1059_02860), cobB_3 (HH1059_16660).

Cobalamin biosynthesis, cobyrinate a,c-diamide => cobalamin (module M00122, partly present)
Step 1: Cob(II)yrinate a,c diamide => Adenosyl cobyrinate a,c diamide. Reaction R12184. No gene is listed for this step.
Step 2: Adenosyl cobyrinate a,c diamide => Adenosyl cobyrinate hexaamide. Adenosyl cobyrinate a,c diamide + 4 L-Glutamine + 4 ATP + 4 H2O <=> Adenosyl cobyrinate hexaamide + 4 L-Glutamate + 4 Orthophosphate + 4 ADP (R05225, EC 6.3.5.10). Catalysed by adenosylcobyric acid synthase: cobQ_1 (HH1059_08900), HH1059_08960, cobQ_2 (HH1059_09380).
Step 3: Adenosyl cobyrinate hexaamide => Adenosyl cobinamide. ATP + Adenosyl cobyrinate hexaamide + (R)-1-Aminopropan-2-ol <=> ADP + Orthophosphate + Adenosyl cobinamide (R07302, EC 6.3.1.10). Catalysed by cobalamin biosynthesis protein CobC: cobC (HH1059_09760); adenosylcobinamide-phosphate synthase: cobD (HH1059_09770).
Step 4: Adenosyl cobinamide => Adenosyl cobinamide phosphate. Adenosyl cobinamide + ATP <=> Adenosyl cobinamide phosphate + ADP (R05221, EC 2.7.1.156). Catalysed by adenosylcobinamide kinase / adenosylcobinamide-phosphate guanylyltransferase: cobP (HH1059_09810). Alternatively: Adenosyl cobinamide + GTP <=> Adenosyl cobinamide phosphate + GDP (R06558, EC 2.7.1.156). Catalysed by adenosylcobinamide kinase / adenosylcobinamide-phosphate guanylyltransferase: cobP.
* Alternative to steps 3-4: Adenosyl cobyrinate hexaamide => Adenosyl cobinamide phosphate. Adenosyl cobyrinate hexaamide + D-1-Aminopropan-2-ol O-phosphate + ATP <=> Adenosyl cobinamide phosphate + ADP + Orthophosphate (R06529, EC 6.3.1.10). Catalysed by cobalamin biosynthesis protein CobC: cobC; adenosylcobinamide-phosphate synthase: cobD.
Step 5: Adenosyl cobinamide phosphate => Adenosine-GDP-cobinamide. Adenosyl cobinamide phosphate + GTP <=> Adenosine-GDP-cobinamide + Diphosphate (R05222, EC 2.7.7.62). Catalysed by adenosylcobinamide kinase / adenosylcobinamide-phosphate guanylyltransferase: cobP.
Step 6: New starting compound: Dimethylbenzimidazole => N1-(5-Phospho-alpha-D-ribosyl)-5,6-dimethylbenzimidazole. Nicotinate D-ribonucleotide + Dimethylbenzimidazole <=> Nicotinate + N1-(5-Phospho-alpha-D-ribosyl)-5,6-dimethylbenzimidazole + H+ (R04148, EC 2.4.2.21). Catalysed by nicotinate-nucleotide--dimethylbenzimidazole phosphoribosyltransferase: cobT (HH1059_09800).
Step 7: N1-(5-Phospho-alpha-D-ribosyl)-5,6-dimethylbenzimidazole => alpha-Ribazole. N1-(5-Phospho-alpha-D-ribosyl)-5,6-dimethylbenzimidazole + H2O <=> alpha-Ribazole + Orthophosphate (R04594, EC 3.1.3.73). Catalysed by alpha-ribazole phosphatase: HH1059_09790.
Step 8: Adenosine-GDP-cobinamide + alpha-Ribazole => Cobamide coenzyme. Cobamide coenzyme + GMP <=> Adenosine-GDP-cobinamide + alpha-Ribazole (R05223, EC 2.7.8.26). Catalysed by adenosylcobinamide-GDP ribazoletransferase: cobS (HH1059_09780).

Cobalamin biosynthesis, aerobic, uroporphyrinogen III => precorrin 2 => cobyrinate a,c-diamide (module M00925, partly present)
Step 1: Uroporphyrinogen III => Precorrin 2. Reaction R03194 (cysG, HH1059_24440), as in step 6 of module M00846.
Step 2: Precorrin 2 => Precorrin 3A. S-Adenosyl-L-methionine + Precorrin 2 <=> S-Adenosyl-L-homocysteine + Precorrin 3A + H+ (R03948, EC 2.1.1.130). Catalysed by precorrin-2/cobalt-factor-2 C20-methyltransferase: HH1059_08950, cbiL.
Step 3: Precorrin 3A => Precorrin 3B. Reaction R05217. No gene is listed for this step.
Step 4: Precorrin 3B => Precorrin 4. S-Adenosyl-L-methionine + Precorrin 3B <=> S-Adenosyl-L-homocysteine + Precorrin 4 (R05180, EC 2.1.1.131). Catalysed by cobalt-precorrin 5A hydrolase / cobalt-factor III methyltransferase / precorrin-3B C17-methyltransferase: HH1059_09300.
Step 5: Precorrin 4 => Precorrin 5. S-Adenosyl-L-methionine + Precorrin 4 <=> S-Adenosyl-L-homocysteine + Precorrin 5 (R05181, EC 2.1.1.133). Catalysed by precorrin-4/cobalt-precorrin-4 C11-methyltransferase: HH1059_09340.
Step 6: Precorrin 5 => Precorrin 6X. Reaction R05219. No gene is listed for this step.
Step 7: Precorrin 6X => Precorrin 6Y. Precorrin 6Y + NADP+ <=> Precorrin 6X + NADPH + H+ (R05150, EC 1.3.1.54). Catalysed by precorrin-6A/cobalt-precorrin-6A reductase: cobK.
Step 8: Precorrin 6Y => Precorrin 8X. 2 S-Adenosyl-L-methionine + Precorrin 6Y <=> 2 S-Adenosyl-L-homocysteine + Precorrin 8X + CO2 (R05149, EC 2.1.1.132). Catalysed by precorrin-6B C5,15-methyltransferase / cobalt-precorrin-6B C5,C15-methyltransferase: HH1059_02870.
Step 9: Precorrin 8X <=> Hydrogenobyrinate (R05177, EC 5.4.99.61). Catalysed by precorrin-8X/cobalt-precorrin-8 methylmutase: cobH.
Step 10: Hydrogenobyrinate => Hydrogenobyrinate a,c diamide. Hydrogenobyrinate + 2 L-Glutamine + 2 ATP + 2 H2O <=> Hydrogenobyrinate a,c diamide + 2 Orthophosphate + 2 L-Glutamate + 2 ADP (R05224, EC 6.3.5.9). Catalysed by cobyrinic acid a,c-diamide synthase: cobB_1, cobB_3.
Step 11: Hydrogenobyrinate a,c diamide => Cob(II)yrinate a,c diamide. Hydrogenobyrinate a,c diamide + Cobalt ion + ATP + H2O <=> Cob(II)yrinate a,c diamide + Orthophosphate + ADP + H+ (R05227, EC 6.6.1.2). Catalysed by cobaltochelatase CobS: HH1059_14320, HH1059_13920; cobaltochelatase CobT: HH1059_14300, HH1059_13900.

Further reactions
* Coproporphyrin III => Fe-coproporphyrin III. Fe-coproporphyrin III + 2 H+ <=> Coproporphyrin III + Fe2+ (R11329, EC 4.99.1.9). Catalysed by protoporphyrin/coproporphyrin ferrochelatase: hemH2.
* Uroporphyrinogen I => Coproporphyrinogen I. Uroporphyrinogen I <=> Coproporphyrinogen I + 4 CO2 (R04972, EC 4.1.1.37). Catalysed by uroporphyrinogen decarboxylase: hemE.
* Protoporphyrin => Magnesium protoporphyrin. ATP + Protoporphyrin + Magnesium cation + H2O <=> ADP + Orthophosphate + Magnesium protoporphyrin + 2 H+ (R03877, EC 6.6.1.1). Catalysed by magnesium chelatase subunit H: bchH (HH1059_06080); magnesium chelatase subunit D: HH1059_06200; magnesium chelatase subunit I: HH1059_06190.
* Magnesium protoporphyrin => Magnesium protoporphyrin monomethyl ester. S-Adenosyl-L-methionine + Magnesium protoporphyrin <=> S-Adenosyl-L-homocysteine + Magnesium protoporphyrin monomethyl ester (R04237, EC 2.1.1.11). Catalysed by magnesium-protoporphyrin O-methyltransferase: HH1059_06100.
* Divinylprotochlorophyllide => Protochlorophyllide. Divinylprotochlorophyllide + 2 H+ <=> Protochlorophyllide (R06271). Catalysed by divinyl protochlorophyllide a 8-vinyl-reductase: bchJ (HH1059_06170).
* Chlorophyllide => Chlorophyll a. Chlorophyllide + Phytyl diphosphate <=> Chlorophyll a + Diphosphate (R06284, EC 2.5.1.62). Catalysed by chlorophyll/bacteriochlorophyll a synthase: HH1059_06400.
* Chlorophyllide => 3-Vinylbacteriochlorophyllide a. Chlorophyllide + 2 Reduced ferredoxin + ATP + H2O + 2 H+ <=> 3-Vinylbacteriochlorophyllide a + 2 Oxidized ferredoxin + ADP + Orthophosphate (R09053, EC 1.3.7.15). Catalysed by 3,8-divinyl chlorophyllide a/chlorophyllide a reductase subunit X: HH1059_06270; 3,8-divinyl chlorophyllide a/chlorophyllide a reductase subunit Y: bchY (HH1059_06280); 3,8-divinyl chlorophyllide a/chlorophyllide a reductase subunit Z: HH1059_06290.
* 3-Vinylbacteriochlorophyllide a => 3-Hydroxyethylbacteriochlorophyllide a. 3-Vinylbacteriochlorophyllide a + H2O <=> 3-Hydroxyethylbacteriochlorophyllide a (R09054, EC 4.2.1.165). Catalysed by 3-vinyl bacteriochlorophyllide hydratase: HH1059_06050.
* 3-Hydroxyethylbacteriochlorophyllide a => Bacteriochlorophyllide a. 3-Hydroxyethylbacteriochlorophyllide a + NAD+ <=> Bacteriochlorophyllide a + NADH + H+ (R09055, EC 1.1.1.396). Catalysed by bacteriochlorophyllide a dehydrogenase: HH1059_06260.
* Bacteriochlorophyllide b => Geranylgeranyl bacteriochlorophyllide b. Bacteriochlorophyllide b + Geranylgeranyl diphosphate <=> Geranylgeranyl bacteriochlorophyllide b + Diphosphate (R11517, EC 2.5.1.133). Catalysed by chlorophyll/bacteriochlorophyll a synthase: HH1059_06400.
* Geranylgeranyl bacteriochlorophyllide b => Bacteriochlorophyll b. Geranylgeranyl bacteriochlorophyllide b + 3 NADPH + 3 H+ <=> Bacteriochlorophyll b + 3 NADP+ (R11518, EC 1.3.1.111). Catalysed by geranylgeranyl diphosphate/geranylgeranyl-bacteriochlorophyllide a reductase: bchP (HH1059_06380).
* Bacteriochlorophyllide a => Geranylgeranyl bacteriochlorophyllide a. Geranylgeranyl diphosphate + Bacteriochlorophyllide a <=> Geranylgeranyl bacteriochlorophyllide a + Diphosphate (R11514, EC 2.5.1.133). Catalysed by chlorophyll/bacteriochlorophyll a synthase: HH1059_06400.
* Geranylgeranyl bacteriochlorophyllide a => Bacteriochlorophyll a. Bacteriochlorophyll a + 3 NADP+ <=> Geranylgeranyl bacteriochlorophyllide a + 3 NADPH + 3 H+ (R11226, EC 1.3.1.111). Catalysed by geranylgeranyl diphosphate/geranylgeranyl-bacteriochlorophyllide a reductase: bchP.
* Chlorophyllide => 3-Hydroxyethylchlorophyllide a. Chlorophyllide + H2O <=> 3-Hydroxyethylchlorophyllide a (R09059, EC 4.2.1.165). Catalysed by 3-vinyl bacteriochlorophyllide hydratase: HH1059_06050.
* 3-Hydroxyethylchlorophyllide a => 3-Hydroxyethylbacteriochlorophyllide a. 3-Hydroxyethylchlorophyllide a + 2 Reduced ferredoxin + ATP + H2O + 2 H+ <=> 3-Hydroxyethylbacteriochlorophyllide a + 2 Oxidized ferredoxin + ADP + Orthophosphate (R09060, EC 1.3.7.15). Catalysed by 3,8-divinyl chlorophyllide a/chlorophyllide a reductase subunit X: HH1059_06270; 3,8-divinyl chlorophyllide a/chlorophyllide a reductase subunit Y: bchY; 3,8-divinyl chlorophyllide a/chlorophyllide a reductase subunit Z: HH1059_06290.
* Chlorophyllide b => Chlorophyll b. Chlorophyllide b + Phytyl diphosphate <=> Chlorophyll b + Diphosphate (R09067, EC 2.5.1.62). Catalysed by chlorophyll/bacteriochlorophyll a synthase: HH1059_06400.
* Protochlorophyllide => Chlorophyllide. Chlorophyllide + Oxidized ferredoxin + 2 ADP + 2 Orthophosphate <=> Protochlorophyllide + Reduced ferredoxin + 2 ATP + 2 H2O (R06282, EC 1.3.7.7). Catalysed by light-independent protochlorophyllide reductase subunit L: bchL (HH1059_06090); light-independent protochlorophyllide reductase subunit N: bchN (HH1059_06060); light-independent protochlorophyllide reductase subunit B: chlB (HH1059_06070).
* 13(1)-Oxo-magnesium-protoporphyrin IX 13-monomethyl ester => Divinylprotochlorophyllide. 13(1)-Oxo-magnesium-protoporphyrin IX 13-monomethyl ester + S-Adenosyl-L-methionine <=> Divinylprotochlorophyllide + 5'-Deoxyadenosine + L-Methionine (R06270, EC 1.21.98.3). Catalysed by anaerobic magnesium-protoporphyrin IX monomethyl ester cyclase: HH1059_06180.
* 13(1)-Hydroxy-magnesium-protoporphyrin IX 13-monomethyl ester => 13(1)-Oxo-magnesium-protoporphyrin IX 13-monomethyl ester. 13(1)-Hydroxy-magnesium-protoporphyrin IX 13-monomethyl ester + S-Adenosyl-L-methionine <=> 13(1)-Oxo-magnesium-protoporphyrin IX 13-monomethyl ester + 5'-Deoxyadenosine + L-Methionine (R06269, EC 1.21.98.3). Catalysed by anaerobic magnesium-protoporphyrin IX monomethyl ester cyclase: HH1059_06180.
* Magnesium protoporphyrin monomethyl ester => 13(1)-Hydroxy-magnesium-protoporphyrin IX 13-monomethyl ester. Magnesium protoporphyrin monomethyl ester + S-Adenosyl-L-methionine + H2O <=> 13(1)-Hydroxy-magnesium-protoporphyrin IX 13-monomethyl ester + 5'-Deoxyadenosine + L-Methionine (R06268, EC 1.21.98.3). Catalysed by anaerobic magnesium-protoporphyrin IX monomethyl ester cyclase: HH1059_06180.
* Fe2+ => Fe3+. Oxygen + 4 Fe2+ + 4 H+ <=> 4 Fe3+ + 2 H2O (R00078, EC 1.16.3.1). Catalysed by bacterioferritin: bfr (HH1059_22490).

Modules complete in this genome
* Heme biosynthesis, plants and bacteria, glutamate => heme (M00121)
* Siroheme biosynthesis, glutamyl-tRNA => siroheme (M00846)
